IMP biosynthesis via de novo pathway in Chitinophaga caeni

Class: Purine metabolism. Proteins placed by automatic annotation (unreviewed entries).

Sub-pathway: IMP from 5-formamido-1-(5-phospho-D-ribosyl)imidazole-4-carboxamide
Step 1 of 1: IMP cyclohydrolase (EC 3.5.4.10); phosphoribosylaminoimidazolecarboxamide formyltransferase (EC 2.1.2.3). Genes: purH (COR50_06185, A0A291QS26)
  IMP + H2O = 5-formamido-1-(5-phospho-D-ribosyl)imidazole-4-carboxamide [RHEA:18445]
  (6R)-10-formyltetrahydrofolate + 5-amino-1-(5-phospho-beta-D-ribosyl)imidazole-4-carboxamide = 5-formamido-1-(5-phospho-D-ribosyl)imidazole-4-carboxamide + (6S)-5,6,7,8-tetrahydrofolate [RHEA:22192]

Sub-pathway: N(1)-(5-phospho-D-ribosyl)glycinamide from 5-phospho-alpha-D-ribose 1-diphosphate
Step 2 of 2: phosphoribosylamine--glycine ligase (EC 6.3.4.13). Genes: purD (COR50_07575, A0A291QSY1)
  5-phospho-beta-D-ribosylamine + glycine + ATP = N(1)-(5-phospho-beta-D-ribosyl)glycinamide + ADP + phosphate + H(+) [RHEA:17453]

Sub-pathway: N(2)-formyl-N(1)-(5-phospho-D-ribosyl)glycinamide from N(1)-(5-phospho-D-ribosyl)glycinamide (10-formyl THF route)
Step 1 of 1: phosphoribosylglycinamide formyltransferase 1 (EC 2.1.2.2). Genes: purN (COR50_03880, A0A291R0U4)
  N(1)-(5-phospho-beta-D-ribosyl)glycinamide + (6R)-10-formyltetrahydrofolate = N(2)-formyl-N(1)-(5-phospho-beta-D-ribosyl)glycinamide + (6S)-5,6,7,8-tetrahydrofolate + H(+) [RHEA:15053]

Sub-pathway: 5-amino-1-(5-phospho-D-ribosyl)imidazole from N(2)-formyl-N(1)-(5-phospho-D-ribosyl)glycinamide
Step 1 of 2: phosphoribosylformylglycinamidine synthase (EC 6.3.5.3). Genes: purS (COR50_09125, A0A291QTN0), purL (COR50_09990, A0A291QTX5)
  N(2)-formyl-N(1)-(5-phospho-beta-D-ribosyl)glycinamide + L-glutamine + ATP + H2O = 2-formamido-N(1)-(5-O-phospho-beta-D-ribosyl)acetamidine + L-glutamate + ADP + phosphate + H(+) [RHEA:17129]
Step 1 of 2: phosphoribosylformylglycinamidine synthase (EC 6.3.5.3); glutaminase (EC 3.5.1.2). Genes: purQ (COR50_08070, A0A291QTF0)
  N(2)-formyl-N(1)-(5-phospho-beta-D-ribosyl)glycinamide + L-glutamine + ATP + H2O = 2-formamido-N(1)-(5-O-phospho-beta-D-ribosyl)acetamidine + L-glutamate + ADP + phosphate + H(+) [RHEA:17129]
  L-glutamine + H2O = L-glutamate + NH4(+) [RHEA:15889]
Step 2 of 2: phosphoribosylformylglycinamidine cyclo-ligase (EC 6.3.3.1). Genes: COR50_21330 (A0A291R1B4)
  2-formamido-N(1)-(5-O-phospho-beta-D-ribosyl)acetamidine + ATP = 5-amino-1-(5-phospho-beta-D-ribosyl)imidazole + ADP + phosphate + H(+) [RHEA:23032]

Sub-pathway: 5-amino-1-(5-phospho-D-ribosyl)imidazole-4-carboxylate from 5-amino-1-(5-phospho-D-ribosyl)imidazole (N5-CAIR route)
Step 2 of 2: 5-(carboxyamino)imidazole ribonucleotide mutase (EC 5.4.99.18). Genes: purE (COR50_15845, A0A291QX49)
  5-carboxyamino-1-(5-phospho-D-ribosyl)imidazole + H(+) = 5-amino-1-(5-phospho-D-ribosyl)imidazole-4-carboxylate [RHEA:13193]

Sub-pathway: 5-amino-1-(5-phospho-D-ribosyl)imidazole-4-carboxamide from 5-amino-1-(5-phospho-D-ribosyl)imidazole-4-carboxylate
Step 1 of 2: phosphoribosylaminoimidazolesuccinocarboxamide synthase (EC 6.3.2.6). Genes: purC (COR50_16325, A0A291QXL0)
  5-amino-1-(5-phospho-D-ribosyl)imidazole-4-carboxylate + L-aspartate + ATP = (2S)-2-[5-amino-1-(5-phospho-beta-D-ribosyl)imidazole-4-carboxamido]succinate + ADP + phosphate + 2 H(+) [RHEA:22628]
Step 2 of 2: adenylosuccinate lyase (EC 4.3.2.2). Genes: COR50_14555 (A0A291QWH1)
  N(6)-(1,2-dicarboxyethyl)-AMP = fumarate + AMP [RHEA:16853]
  (2S)-2-[5-amino-1-(5-phospho-beta-D-ribosyl)imidazole-4-carboxamido]succinate = 5-amino-1-(5-phospho-beta-D-ribosyl)imidazole-4-carboxamide + fumarate [RHEA:23920]

Sub-pathway: formate from 10-formyl-5,6,7,8-tetrahydrofolate
Step 1 of 1: formyltetrahydrofolate deformylase (EC 3.5.1.10). Genes: purU (COR50_12995, A0A291QVM0)
  (6R)-10-formyltetrahydrofolate + H2O = (6S)-5,6,7,8-tetrahydrofolate + formate + H(+) [RHEA:19833]
